KDO(2)-lipid A biosynthesis in Pontivivens ytuae

Class: Glycolipid biosynthesis. Proteins placed by automatic annotation (unreviewed entries).

Other members. Genes: acpP (I0K15_18645, A0A7S9LRG6), acpP (I0K15_01965, A0A7S9LSN7)
